Organism: Sulfuricella denitrificans skB26. Proteins placed by automatic annotation (unreviewed entries).

Sub-pathway: N(2)-acetyl-L-ornithine from L-glutamate
Step 1 of 4: amino-acid N-acetyltransferase (EC 2.3.1.1). Genes: argA (SCD_n02840, S6AP13)
  L-glutamate + acetyl-CoA = N-acetyl-L-glutamate + CoA + H(+) [RHEA:24292]
Step 1 of 4: amino-acid N-acetyltransferase (EC 2.3.1.1); glutamate N-acetyltransferase (EC 2.3.1.35). Genes: argJ (SCD_n02472, S6AN76)
  L-glutamate + acetyl-CoA = N-acetyl-L-glutamate + CoA + H(+) [RHEA:24292]
  N(2)-acetyl-L-ornithine + L-glutamate = N-acetyl-L-glutamate + L-ornithine [RHEA:15349]
Step 2 of 4: acetylglutamate kinase (EC 2.7.2.8). Genes: argB (SCD_n00329, S6AAZ7)
  N-acetyl-L-glutamate + ATP = N-acetyl-L-glutamyl 5-phosphate + ADP [RHEA:14629]
Step 3 of 4: N-acetyl-gamma-glutamyl-phosphate reductase (EC 1.2.1.38). Genes: argC (SCD_n02520, S6B7A4)
  N-acetyl-L-glutamate 5-semialdehyde + phosphate + NADP(+) = N-acetyl-L-glutamyl 5-phosphate + NADPH + H(+) [RHEA:21588]
Step 4 of 4: acetylornithine transaminase (EC 2.6.1.11). Genes: argD (SCD_n02184, S6ACY6)
  N(2)-acetyl-L-ornithine + 2-oxoglutarate = N-acetyl-L-glutamate 5-semialdehyde + L-glutamate [RHEA:18049]

Sub-pathway: carbamoyl phosphate from bicarbonate
Step 1 of 1: carbamoyl-phosphate synthase (glutamine-hydrolyzing) (EC 6.3.5.5). Genes: carA (SCD_n00918, S6AJP9)
  hydrogencarbonate + L-glutamine + 2 ATP + H2O = carbamoyl phosphate + L-glutamate + 2 ADP + phosphate + 2 H(+) [RHEA:18633]
  L-glutamine + H2O = L-glutamate + NH4(+) [RHEA:15889]
Step 1 of 1: carbamoyl-phosphate synthase (glutamine-hydrolyzing) (EC 6.3.5.5); carbamoyl-phosphate synthase (ammonia) (EC 6.3.4.16). Genes: carB (SCD_n00919, S6A9V3)
  hydrogencarbonate + L-glutamine + 2 ATP + H2O = carbamoyl phosphate + L-glutamate + 2 ADP + phosphate + 2 H(+) [RHEA:18633]
  hydrogencarbonate + NH4(+) + 2 ATP = carbamoyl phosphate + 2 ADP + phosphate + 2 H(+) [RHEA:18029]

Sub-pathway: L-arginine from L-ornithine and carbamoyl phosphate
Step 1 of 3: ornithine carbamoyltransferase (EC 2.1.3.3). Genes: argF (SCD_n02185, S6AMG2)
  carbamoyl phosphate + L-ornithine = L-citrulline + phosphate + H(+) [RHEA:19513]
Step 2 of 3: argininosuccinate synthase (EC 6.3.4.5). Genes: argG (SCD_n02186, S6AAK0)
  L-citrulline + L-aspartate + ATP = 2-(N(omega)-L-arginino)succinate + AMP + diphosphate + H(+) [RHEA:10932]
Step 3 of 3: argininosuccinate lyase (EC 4.3.2.1). Genes: argH (SCD_n02802, S6AJQ4)
  2-(N(omega)-L-arginino)succinate = fumarate + L-arginine [RHEA:24020]

Pathway: L-arginine biosynthesis (amino-acid biosynthesis) in Sulfuricella denitrificans skB26.
